A KEGG organism pathway
Organism: Brugia malayi (filaria) (Eukaryotes > Animals > other Ecdysozoa > Nematodes)
The steps and any description are KEGG's general ones. This genome's genes are matched to them by orthology.
Only part of this genome's gene assignments is listed here.

[Reactions]
  D-Glutamine => D-Glutamate. D-Glutamine + H2O <=> D-Glutamate + Ammonia (R01579, EC 3.5.1.2). Catalysed by glutaminase: Bma-glna-3 (BM_BM11573), Bma-glna-1 (BM_BM2104).
  L-Serine <=> D-Serine (R00589, EC 5.1.1.18). Catalysed by serine racemase: Bm5490 (BM_BM5490).

This pathway is D-Amino acid metabolism - Brugia malayi (filaria).
KEGG pathway bmy00470
Class: Metabolism > Metabolism of other amino acids
